One subsystem of EMBL GEMs Cryobacterium psychrotolerans CGMCC 1 5382, a genome-scale metabolic model of Cryobacterium psychrotolerans CGMCC 1 5382: 4 reactions and 3 genes.
The model file names no subsystems; reactions are grouped by the subsystem or pathway that their identifiers have in BiGG, VMH, KEGG or MetaCyc, so a group may be only a fragment of its pathway.

- L-2-Amino-3-oxobutanoate + CoA => Acetyl-CoA + Glycine in the cytosol. Glycine C acetyltransferase  irreversible (EC 2.3.1.37), encoded by WP_092323664.1.
- L-Homoserine + NAD+ <=> L-Aspartate 4-semialdehyde + H+ + NADH in the cytosol. HSDx (EC 1.1.1.3), encoded by WP_092321669.1.
- L-Allo-threonine => Acetaldehyde + Glycine in the cytosol. L-allo-Threonine Aldolase (EC 4.1.2.5), encoded by WP_092324031.1.
- L-Threonine => Acetaldehyde + Glycine in the cytosol. Threonine aldolase (EC 4.1.2.5), encoded by WP_092324031.1.

Genes: WP_092323664.1, WP_092321669.1, WP_092324031.1

Subsystem: Glycine, serine, alanine, and threonine metabolism